GMP biosynthesis in Talaromyces stipitatus ATCC 10500

Class: Purine metabolism. Proteins placed by automatic annotation (unreviewed entries).

Sub-pathway: GMP from XMP (L-Gln route)
Step 1 of 1: GMP synthase (glutamine-hydrolyzing) (EC 6.3.5.2). Genes: TSTA_103090 (B8MNJ3)
  XMP + L-glutamine + ATP + H2O = GMP + L-glutamate + AMP + diphosphate + 2 H(+) [RHEA:11680]
